Organism: Novosphingobium nitrogenifigens DSM 19370. Proteins placed by automatic annotation (unreviewed entries).

Member: apolipoprotein N-acyltransferase (EC 2.3.1.269). Genes: lnt (Y88_2479, F1Z6N5)
  N-terminal S-1,2-diacyl-sn-glyceryl-L-cysteinyl-[lipoprotein] + a glycerophospholipid = N-acyl-S-1,2-diacyl-sn-glyceryl-L-cysteinyl-[lipoprotein] + a 2-acyl-sn-glycero-3-phospholipid + H(+) [RHEA:48228]

Pathway: lipoprotein biosynthesis (N-acyl transfer) (protein modification) in Novosphingobium nitrogenifigens DSM 19370.
